One subsystem of EMBL GEMs Methylosinus trichosporium OB3b, a genome-scale metabolic model of Methylosinus trichosporium OB3b: 21 reactions and 22 genes.
The model file names no subsystems; reactions are grouped by the subsystem or pathway that their identifiers have in BiGG, VMH, KEGG or MetaCyc, so a group may be only a fragment of its pathway.

1. 3-deoxy-D-arabino-heptulosonate 7-phosphate synthetase, EC 2.5.1.54
   D-Erythrose 4-phosphate + H2O + Phosphoenolpyruvate → 2-Dehydro-3-deoxy-D-arabino-heptonate 7-phosphate + Phosphate  (cytosol)
   Genes: WP_003610910.1 or WP_004448166.1

2. 3-dehydroquinate synthase, EC 4.2.3.4
   2-Dehydro-3-deoxy-D-arabino-heptonate 7-phosphate → 3-Dehydroquinate + Phosphate  (cytosol)
   Genes: WP_003611294.1

3. 3-dehydroquinate dehydratase, irreversible, EC 4.2.1.10
   3-Dehydroquinate → 3-Dehydroshikimate + H2O  (cytosol)
   Genes: WP_003610632.1 or WP_004448299.1

4. Shikimate dehydrogenase, EC 1.1.1.282
   3-Dehydroshikimate + H+ + NADPH ⇌ NADP+ + Shikimate  (cytosol)
   Genes: WP_003611385.1

5. Shikimate kinase, EC 2.7.1.71
   ATP + Shikimate → ADP + H+ + Shikimate 5-phosphate  (cytosol)

6. 3-phosphoshikimate 1-carboxyvinyltransferase, EC 2.5.1.19
   Phosphoenolpyruvate + Shikimate 5-phosphate ⇌ 5-O-(1-Carboxyvinyl)-3-phosphoshikimate + Phosphate  (cytosol)
   Genes: WP_003615654.1

7. Chorismate synthase, EC 4.2.3.5
   5-O-(1-Carboxyvinyl)-3-phosphoshikimate → Chorismate + Phosphate  (cytosol)
   Genes: WP_003615001.1

8. Anthranilate synthase, EC 4.1.3.27
   Chorismate + L-Glutamine → Anthranilate + L-Glutamate + H+ + Pyruvate  (cytosol)
   Genes: WP_003609429.1 and WP_003611611.1

9. Anthranilate phosphoribosyltransferase, EC 2.4.2.18
   Anthranilate + 5-Phospho-alpha-D-ribose 1-diphosphate → Diphosphate + N-(5-Phospho-D-ribosyl)anthranilate  (cytosol)
   Genes: WP_003609431.1

10. Phosphoribosylanthranilate isomerase (irreversible), EC 5.3.1.24
   N-(5-Phospho-D-ribosyl)anthranilate → 1-(2-Carboxyphenylamino)-1-deoxy-D-ribulose 5-phosphate  (cytosol)
   Genes: WP_003608479.1

11. Indole-3-glycerol-phosphate synthase, EC 4.1.1.48
   1-(2-Carboxyphenylamino)-1-deoxy-D-ribulose 5-phosphate + H+ → C'-(3-Indolyl)-glycerol 3-phosphate + CO2 + H2O  (cytosol)
   Genes: WP_003609432.1

12. Tryptophan synthase (indoleglycerol phosphate), EC 4.2.1.20
   C'-(3-Indolyl)-glycerol 3-phosphate + L-Serine → Glyceraldehyde 3-phosphate + H2O + L-Tryptophan  (cytosol)
   Genes: WP_003608475.1 and WP_003615034.1

13. Tryptophanase (L-tryptophan), EC 4.1.99.1
   H2O + L-Tryptophan ⇌ Indole + Ammonium + Pyruvate  (cytosol)
   Genes: WP_004448143.1

14. Tryptophan synthase (indole), EC 4.2.1.20
   Indole + L-Serine → H2O + L-Tryptophan  (cytosol)
   Genes: WP_003608475.1

15. Tryptophan synthase (indoleglycerol phosphate), EC 4.2.1.20
   C'-(3-Indolyl)-glycerol 3-phosphate → Glyceraldehyde 3-phosphate + Indole  (cytosol)
   Genes: WP_003615034.1

16. Phenylalanine transaminase, EC 2.6.1.9
   2-Oxoglutarate + L-Phenylalanine ⇌ L-Glutamate + Phenylpyruvate  (cytosol)
   Genes: WP_003610839.1 or WP_003612463.1 or WP_004448240.1

17. Tyrosine transaminase, EC 2.6.1.1, 2.6.1.5, 2.6.1.57
   2-Oxoglutarate + L-Tyrosine ⇌ 3-(4-Hydroxyphenyl)pyruvate + L-Glutamate  (cytosol)
   Genes: WP_003610839.1 or WP_004448240.1

18. Indolepyruvate ferredoxin oxidoreductase (phenylpyvurate)
   CoA + Phenylpyruvate + Ferredoxin (oxidized form 4:2) ⇌ CO2 + H+ + Phenylacetyl-CoA + Ferredoxin (reduced form 4:2)  (cytosol)

19. Chorismate mutase, EC 5.4.99.5
   Chorismate → Prephenate  (cytosol)
   Genes: WP_004448238.1

20. Prephenate dehydrogenase, EC 1.3.1.12
   NAD+ + Prephenate → 3-(4-Hydroxyphenyl)pyruvate + CO2 + NADH  (cytosol)
   Genes: WP_003615654.1 or WP_004448242.1

21. Prephenate dehydratase, EC 4.2.1.91
   H+ + Prephenate → CO2 + H2O + Phenylpyruvate  (cytosol)
   Genes: WP_003612881.1 or WP_004448238.1

Subsystem: Tyrosine, Tryptophan, and Phenylalanine Metabolism